# Protein biosynthesis > ribosome biogenesis > small ribosomal subunit (SSU) > SSU processome > pre-40S ribosomal subunit nuclear export > export factor (Dim2)

Organism: Hordeum vulgare
Source: MapMan bin assignment (PLAZA 5.0)

Genes assigned to this bin (1):
- Horvu_MOREX_4H01G099400

Identifier: 17.1.3.2.2.2
Parent bin: Protein biosynthesis > ribosome biogenesis > small ribosomal subunit (SSU) > SSU processome > pre-40S ribosomal subunit nuclear export
